Organism: Thermodesulfovibrio yellowstonii DSM 11347. Proteins placed by automatic annotation (unreviewed entries).

Member: beta-ketoacyl-[acyl-carrier-protein] synthase III (EC 2.3.1.180). Genes: fabH (THEYE_A1477, B5YG76)
  malonyl-[ACP] + acetyl-CoA + H(+) = 3-oxobutanoyl-[ACP] + CO2 + CoA [RHEA:12080]
Member: 3-oxoacyl-[acyl-carrier-protein] reductase (EC 1.1.1.100). Genes: fabG (THEYE_A0101, B5YHD1)
  a (3R)-hydroxyacyl-[ACP] + NADP(+) = a 3-oxoacyl-[ACP] + NADPH + H(+) [RHEA:17397]
Member: beta-ketoacyl-[acyl-carrier-protein] synthase I (EC 2.3.1.41); beta-ketoacyl-[acyl-carrier-protein] synthase II (EC 2.3.1.179). Genes: THEYE_A0103 (B5YHD3)
  a fatty acyl-[ACP] + malonyl-[ACP] + H(+) = a 3-oxoacyl-[ACP] + holo-[ACP] + CO2 [RHEA:22836]
  (9Z)-hexadecenoyl-[ACP] + malonyl-[ACP] + H(+) = 3-oxo-(11Z)-octadecenoyl-[ACP] + holo-[ACP] + CO2 [RHEA:55040]
Other members. Genes: acpP (THEYE_A0102, B5YHD2), accB (THEYE_A0399, B5YJ31)

Pathway: fatty acid biosynthesis (lipid metabolism) in Thermodesulfovibrio yellowstonii DSM 11347.
